# Inositol phosphate metabolism - Methanothrix thermoacetophila
KEGG pathway mtp00562
Organism: Methanothrix thermoacetophila (Prokaryotes > Archaea > Methanobacteriota > Methanothrix)
Projected from a reference pathway through KEGG orthologs, so not all of it need apply to this organism.
Class: Metabolism > Carbohydrate metabolism

[Reactions]
* 1D-myo-Inositol 3-phosphate => myo-Inositol. 1D-myo-Inositol 3-phosphate + H2O <=> myo-Inositol + Orthophosphate (R01187, EC 3.1.3.25). Catalysed by myo-inositol-1(or 4)-monophosphatase: Mthe_0841.
* Inositol 1-phosphate => myo-Inositol. Inositol 1-phosphate + H2O <=> myo-Inositol + Orthophosphate (R01185, EC 3.1.3.25). Catalysed by myo-inositol-1(or 4)-monophosphatase: Mthe_0841.
* Glycerone phosphate => D-Glyceraldehyde 3-phosphate. D-Glyceraldehyde 3-phosphate <=> Glycerone phosphate (R01015, EC 5.3.1.1). Catalysed by triosephosphate isomerase (TIM): Mthe_0041.
* myo-Inositol 4-phosphate => myo-Inositol. myo-Inositol 4-phosphate + H2O <=> myo-Inositol + Orthophosphate (R01186, EC 3.1.3.25). Catalysed by myo-inositol-1(or 4)-monophosphatase: Mthe_0841.
* D-Glucose 6-phosphate <=> 1D-myo-Inositol 3-phosphate (R07324, EC 5.5.1.4). Catalysed by myo-inositol-1-phosphate synthase: Mthe_0276.
